Phosphatidylglycerol biosynthesis in Plasmodium reichenowi

Class: Phospholipid metabolism. Proteins placed by automatic annotation (unreviewed entries).

Sub-pathway: phosphatidylglycerol from CDP-diacylglycerol
Step 1 of 2: CDP-diacylglycerol--glycerol-3-phosphate 1-phosphatidyltransferase (EC 2.7.8.5). Genes: PGPS (PRCDC_0819500, A0A060RR94)
  a CDP-1,2-diacyl-sn-glycerol + sn-glycerol 3-phosphate = a 1,2-diacyl-sn-glycero-3-phospho-(1'-sn-glycero-3'-phosphate) + CMP + H(+) [RHEA:12593]
